proanthocyanidins biosynthesis from flavanols

Organism: Brassica rapa FPsc
Source: Brapa_fpscCyc enzyme list, placed on PMN pathways by enzyme name (computationally predicted pathway/genome database)

Identifier: PWY-641
Pathway class: Proanthocyanidin Biosynthesis
Linked pathways: an anthocyanidin -> anthocyanin biosynthesis; (2R,3S,4S)-leucocyanidin -> leucopelargonidin and leucocyanidin biosynthesis; (2R,3S,4S)-leucopelargonidin -> leucopelargonidin and leucocyanidin biosynthesis
Evidence in the reference record: experimental
References: PMID 12376625, 12368498, 11549766, 11283341

Summary (from the reference record of this pathway):
Proanthocyanin biosynthesis occurs in Arabidopsis mainly in the seed coat. Proanthocyanidin is a condensed tannin, or polymeric flavonol.

Steps:
1. a (2R,3S,4S)-leucoanthocyanidin + 2-oxoglutarate + dioxygen => a (4S)- 2,3-dehydroflavan-3,4-diol + succinate + CO2 + H2O (EC 1.14.20.4; RXN-18348)
   enzyme: anthocyanidin synthase, encoded by Brara.D02335, Brara.C04639, Brara.C00218, Brara.E02954, Brara.B00184, Brara.C01924, Brara.A01290, Brara.A01918, Brara.A03420
2. a (4S)- 2,3-dehydroflavan-3,4-diol + H+ => an anthocyanidin with a 3-hydroxy group + H2O (RXN-18349; spontaneous)
3. an anthocyanidin with a 3-hydroxy group + 2 NAD(P)H + H+ => a (2R,3R)-flavan-3-ol + 2 NAD(P)+ (EC 1.3.1.77; RXN-10693)
   enzyme: anthocyanidin reductase, encoded by Brara.K00250, Brara.A02561
4. a (2R,3R)-flavan-3-ol + UDP-α-D-glucose => a (2R,3R)-flavan-3-ol-3'-O-glucoside + UDP + H+ (EC 2.4.1; RXN-17698)
   no enzyme is linked to this step in the database
5. a (2R,3S,4S)-leucoanthocyanidin + NADPH + H+ => a (2R,3S)-flavan-3-ol + NADP+ + H2O (EC 1.17.1.3; RXN-10692)
   no enzyme is linked to this step in the database
6. a (2R,3S)-flavan-3-ol + UDP-α-D-glucose => a (2R,3S)-flavan-3-ol-3'-O-glucoside + UDP + H+ (EC 2.4.1; RXN-17699)
   no enzyme is linked to this step in the database
7. a (2R,3R)-flavan-3-ol-3'-O-glucoside + a (2R,3S)-flavan-3-ol-3'-O-glucoside + dioxygen => a proanthocyanidin + 2 H2O + 2 β-D-glucopyranose (RXN-10691)
   no enzyme is linked to this step in the database
   follows step 4

Genes (11): Brara.D02335, Brara.C04639, Brara.C00218, Brara.E02954, Brara.B00184, Brara.C01924, Brara.A01290, Brara.A01918, Brara.A03420, Brara.K00250, Brara.A02561
